Lipoprotein biosynthesis (N-acyl transfer) in Corynebacterium gallinarum

Class: Protein modification. Proteins placed by automatic annotation (unreviewed entries).

Member: apolipoprotein N-acyltransferase (EC 2.3.1.269). Genes: lnt (H9627_09050, A0A8I0HPC9)
  N-terminal S-1,2-diacyl-sn-glyceryl-L-cysteinyl-[lipoprotein] + a glycerophospholipid = N-acyl-S-1,2-diacyl-sn-glyceryl-L-cysteinyl-[lipoprotein] + a 2-acyl-sn-glycero-3-phospholipid + H(+) [RHEA:48228]
